Organism: Heliornis fulica. Proteins placed by automatic annotation (unreviewed entries).

Other members. Genes: Rfk (HELFUL_R09928, A0A7L2B3D2)

Pathway: FMN biosynthesis (cofactor biosynthesis) in Heliornis fulica.
